Isopentenyl diphosphate biosynthesis via DXP pathway in Desulforapulum autotrophicum HRM2

Class: Isoprenoid biosynthesis. Proteins placed by automatic annotation (unreviewed entries).

Sub-pathway: isopentenyl diphosphate from 1-deoxy-D-xylulose 5-phosphate
Step 1 of 6: 1-deoxy-D-xylulose-5-phosphate reductoisomerase (EC 1.1.1.267). Genes: dxr (HRM2_17160, C0QB23)
  2-C-methyl-D-erythritol 4-phosphate + NADP(+) = 1-deoxy-D-xylulose 5-phosphate + NADPH + H(+) [RHEA:13717]
Step 2 of 6: 2-C-methyl-D-erythritol 4-phosphate cytidylyltransferase (EC 2.7.7.60). Genes: ispD (HRM2_29310, C0QJZ3)
  2-C-methyl-D-erythritol 4-phosphate + CTP + H(+) = 4-CDP-2-C-methyl-D-erythritol + diphosphate [RHEA:13429]
Step 3 of 6: 4-(cytidine 5'-diphospho)-2-C-methyl-D-erythritol kinase (EC 2.7.1.148). Genes: ispE (HRM2_16790, C0QAY8)
  4-CDP-2-C-methyl-D-erythritol + ATP = 4-CDP-2-C-methyl-D-erythritol 2-phosphate + ADP + H(+) [RHEA:18437]
Step 4 of 6: 2-C-methyl-D-erythritol 2,4-cyclodiphosphate synthase (EC 4.6.1.12). Genes: ispF (HRM2_23290, C0QET2)
  4-CDP-2-C-methyl-D-erythritol 2-phosphate = 2-C-methyl-D-erythritol 2,4-cyclic diphosphate + CMP [RHEA:23864]
Step 5 of 6: (E)-4-hydroxy-3-methylbut-2-enyl-diphosphate synthase (flavodoxin) (EC 1.17.7.3). Genes: ispG (HRM2_12270, C0QM33)
  (2E)-4-hydroxy-3-methylbut-2-enyl diphosphate + oxidized [flavodoxin] + H2O + 2 H(+) = 2-C-methyl-D-erythritol 2,4-cyclic diphosphate + reduced [flavodoxin] [RHEA:43604]
Step 6 of 6: 4-hydroxy-3-methylbut-2-enyl diphosphate reductase (EC 1.17.7.4). Genes: ispH (HRM2_31890, C0QLG6)
  dimethylallyl diphosphate + 2 oxidized [2Fe-2S]-[ferredoxin] + H2O = (2E)-4-hydroxy-3-methylbut-2-enyl diphosphate + 2 reduced [2Fe-2S]-[ferredoxin] + 2 H(+) [RHEA:24825]
  isopentenyl diphosphate + 2 oxidized [2Fe-2S]-[ferredoxin] + H2O = (2E)-4-hydroxy-3-methylbut-2-enyl diphosphate + 2 reduced [2Fe-2S]-[ferredoxin] + 2 H(+) [RHEA:24488]
